S-adenosyl-L-methionine biosynthesis in Varunaivibrio sulfuroxidans

Class: Amino-acid biosynthesis. Proteins placed by automatic annotation (unreviewed entries).

Sub-pathway: S-adenosyl-L-methionine from L-methionine
Step 1 of 1: methionine adenosyltransferase (EC 2.5.1.6). Genes: metK (EDD55_101388, A0A4R3JGI7)
  L-methionine + ATP + H2O = S-adenosyl-L-methionine + phosphate + diphosphate [RHEA:21080]
